Organism: Homo sapiens
Evidence: text mining, prediction, high-throughput screens or automatic expansion of pathway diagrams; not curated as such by hand

Text-mined or predicted regulation:
- E2F4 (Transcription factor E2F4) regulates transcription of [this gene product] [HTRIdb, PAZAR, DoRothEA confidence D; PMID 17531812]
- Transcription factors without a cited paper, each regulates transcription of [this gene product]: CEBPA, CTCF, EGR1, ESR1, ETS1, FOXA1, GATA3, PRDM14, RUNX1, SPI1, STAT1, TFAP2C, TP53 [PAZAR, DoRothEA confidence D]; CTCFL [ENCODE-proximal]

Target: CRLF3
Identifier: Q8IUI8
Protein name: Cytokine receptor-like factor 3